# Fatty Acid Elongation in Mitochondria (SMP0087194, PW088213)

Organism: Bos taurus
Category: Metabolite Pathway / Metabolic
Propagated by homology from SMP0000054

## Summary
Cells typically contain large amounts of C18 and C20 fatty acids. Longer chain fatty acids are found in certain specialized tissues (myelin contains high amounts of C22 and C24 components). Even longer chain fatty acids are derived from either dietary sources or from elongation of C16-CoA or C18-CoA formed by the cytoplasmic fatty acid synthetase system. All of the fatty acids needed by the body can be synthesized from palmitate (C16:0) except the essential, polyunsaturated fatty acids such as linoleate and linolenate. To create longer, shorter, oxidized, reduced fatty acids, palmitic acid is subjected to enzymatic reactions by reductases, hydroxylases, elongases and mixed function oxidases. There are 3 major processes that modify palmitic acid: elongation, desaturation and hydroxylation. Elongation of fatty acids may occur at endoplasmic reticulum where fatty acid molecules of length up to C24 may be produced. Mitochondrial elongation may result in fatty acids up to C16 in length. Fatty acid elongation in mitochondria is essentially the reverse of beta-oxidation for fatty acid oxidation. In particular, both pathways make use of acetyl-CoA acyltransferase, 3-hydroxyacyl-CoA dehydrogenase and enoyl-CoA hydratase. The final step of fatty acid elongation uses enoyl-CoA reductase (not part of the beta-oxidation pathway). The elongation takes place in the mitochondrial matrix. In liver and kidney fatty acid elongation operates best in the presence of both NADH and NADPH, whereas in heart and skeletal muscle, only NADH is required. The mitochondrial pathway is important for elongating fatty acids containing 14 or fewer carbon atoms. Short chain fatty acids (SCFA) are fatty acids with aliphatic tails of less than six carbons. Medium chain fatty acids (MCFA) are fatty acids with aliphatic tails of 612 carbons. Long chain fatty acids (LCFA) are fatty acids with aliphatic tails longer than 12 carbons. Very Long chain fatty acids (VLCFA) are fatty acids with aliphatic tails longer than 22 carbons.

## Proteins
Enoyl-CoA hydratase, mitochondrial (ECHS1, Q4PS76); 3-ketoacyl-CoA thiolase, mitochondrial (ACAA2, B4X9P2); Trifunctional enzyme subunit beta, mitochondrial (HADHB, Q3SZZ3); HADHA protein (HADHA, Q3SZ00); Enoyl-[acyl-carrier-protein] reductase, mitochondrial (MECR, Q7YS70); 3-hydroxyacyl-CoA dehydrogenase type-2 (HSD17B10, Q2TBG6); Palmitoyl-protein thioesterase 1 (PPT1, A7YWB2)

## Metabolites
(2E)-Decenoyl-CoA; (2E)-Dodecenoyl-CoA; (2E)-Hexadecenoyl-CoA; (2E)-Hexenoyl-CoA; (2E)-Octenoyl-CoA; (2E)-Tetradecenoyl-CoA; 3-Hydroxydecanoyl-CoA; 3-Hydroxydodecanoyl-CoA; 3-Hydroxyhexadecanoyl-CoA; 3-Hydroxyhexanoyl-CoA; 3-Hydroxyoctanoyl-CoA; 3-Hydroxytetradecanoyl-CoA; 3-Oxodecanoyl-CoA; 3-Oxododecanoyl-CoA; 3-Oxohexadecanoyl-CoA; 3-Oxohexanoyl-CoA; 3-Oxooctanoyl-CoA; 3-Oxotetradecanoyl-CoA; Acetyl-CoA; Butyryl-CoA; Coenzyme A; Decanoyl-CoA; Hexanoyl-CoA; Hydrogen Ion; Lauroyl-CoA; NAD; NADH; NADP; NADPH; Octanoyl-CoA; Palmitic acid; Palmityl-CoA; Tetradecanoyl-CoA; Water

## Reactions
1. NAD + 3-Hydroxyhexadecanoyl-CoA <=> 3-Oxohexadecanoyl-CoA + Hydrogen Ion + NADH; enzyme: Trifunctional enzyme, mitochondrial (HADHB, HADHA); in Mitochondrion
2. 3-Hydroxyhexadecanoyl-CoA <=> Water + (2E)-Hexadecenoyl-CoA; enzyme: Enoyl-CoA hydratase, mitochondrial (ECHS1); EC 4.2.1.17; in Mitochondrion
3. NADPH + (2E)-Hexadecenoyl-CoA => Palmityl-CoA + NADP; enzyme: Trans-2-enoyl-CoA reductase, mitochondrial (MECR); EC 1.3.1.38; in Mitochondrion
4. Water + Palmityl-CoA => Coenzyme A + Palmitic acid; enzyme: Palmitoyl-protein thioesterase 1 (PPT1); EC 3.1.2.22; in Mitochondrion
5. 3-Hydroxydodecanoyl-CoA <=> (2E)-Dodecenoyl-CoA + Water; enzyme: Enoyl-CoA hydratase, mitochondrial (ECHS1); EC 4.2.1.17; in Mitochondrion
6. (2E)-Dodecenoyl-CoA + NADPH => Lauroyl-CoA + NADP; enzyme: Trans-2-enoyl-CoA reductase, mitochondrial (MECR); EC 1.3.1.38; in Mitochondrion
7. Lauroyl-CoA + Acetyl-CoA => 3-Oxotetradecanoyl-CoA + Coenzyme A; enzyme: Acetyl-CoA acyltransferase (ACAA2); EC 2.3.1.16; in Mitochondrion
8. Acetyl-CoA + Butyryl-CoA => 3-Oxohexanoyl-CoA + Coenzyme A; enzyme: Acetyl-CoA acyltransferase (ACAA2); EC 2.3.1.16; in Mitochondrion
9. NAD + 3-Hydroxyhexanoyl-CoA <=> 3-Oxohexanoyl-CoA + Hydrogen Ion + NADH; enzyme: Trifunctional enzyme, mitochondrial (HADHB, HADHA), 3-hydroxyacyl-CoA dehydrogenase type-2 (HSD17B10); in Mitochondrion
10. 3-Hydroxyhexanoyl-CoA <=> Water + (2E)-Hexenoyl-CoA; enzyme: Enoyl-CoA hydratase, mitochondrial (ECHS1); EC 4.2.1.17; in Mitochondrion
11. NADPH + (2E)-Hexenoyl-CoA => Hexanoyl-CoA + NADP; enzyme: Trans-2-enoyl-CoA reductase, mitochondrial (MECR); EC 1.3.1.38; in Mitochondrion
12. Hexanoyl-CoA + Acetyl-CoA <=> Coenzyme A + 3-Oxooctanoyl-CoA; enzyme: Acetyl-CoA acyltransferase (ACAA2); EC 2.3.1.16; in Mitochondrion
13. NAD + 3-Hydroxyoctanoyl-CoA <=> Hydrogen Ion + 3-Oxooctanoyl-CoA + NADH; enzyme: Trifunctional enzyme, mitochondrial (HADHB, HADHA), 3-hydroxyacyl-CoA dehydrogenase type-2 (HSD17B10); in Mitochondrion
14. 3-Hydroxyoctanoyl-CoA <=> Water + (2E)-Octenoyl-CoA; enzyme: Enoyl-CoA hydratase, mitochondrial (ECHS1); EC 4.2.1.17; in Mitochondrion
15. NADPH + (2E)-Octenoyl-CoA => Octanoyl-CoA + NADP; enzyme: Trans-2-enoyl-CoA reductase, mitochondrial (MECR); EC 1.3.1.38; in Mitochondrion
16. Octanoyl-CoA + Acetyl-CoA <=> Coenzyme A + 3-Oxodecanoyl-CoA; enzyme: Acetyl-CoA acyltransferase (ACAA2); EC 2.3.1.16; in Mitochondrion
17. NAD + 3-Hydroxydecanoyl-CoA <=> Hydrogen Ion + 3-Oxodecanoyl-CoA + NADH; enzyme: 3-hydroxyacyl-CoA dehydrogenase type-2 (HSD17B10), Trifunctional enzyme, mitochondrial (HADHB, HADHA); in Mitochondrion
18. 3-Hydroxydecanoyl-CoA <=> Water + (2E)-Decenoyl-CoA; enzyme: Enoyl-CoA hydratase, mitochondrial (ECHS1); EC 4.2.1.17; in Mitochondrion
19. NADPH + (2E)-Decenoyl-CoA => Decanoyl-CoA + NADP; enzyme: Trans-2-enoyl-CoA reductase, mitochondrial (MECR); EC 1.3.1.38; in Mitochondrion
20. Decanoyl-CoA + Acetyl-CoA => 3-Oxododecanoyl-CoA + Coenzyme A; enzyme: Acetyl-CoA acyltransferase (ACAA2); EC 2.3.1.16; in Mitochondrion
21. NAD + 3-Hydroxydodecanoyl-CoA <=> 3-Oxododecanoyl-CoA + Hydrogen Ion + NADH; enzyme: Trifunctional enzyme, mitochondrial (HADHB, HADHA); in Mitochondrion
22. NAD + 3-Hydroxytetradecanoyl-CoA <=> 3-Oxotetradecanoyl-CoA + Hydrogen Ion + NADH; enzyme: Trifunctional enzyme, mitochondrial (HADHB, HADHA); in Mitochondrion
23. 3-Hydroxytetradecanoyl-CoA <=> Water + (2E)-Tetradecenoyl-CoA; enzyme: Enoyl-CoA hydratase, mitochondrial (ECHS1); EC 4.2.1.17; in Mitochondrion
24. NADPH + (2E)-Tetradecenoyl-CoA => Tetradecanoyl-CoA + NADP; enzyme: Trans-2-enoyl-CoA reductase, mitochondrial (MECR); EC 1.3.1.38; in Mitochondrion
25. Tetradecanoyl-CoA + Acetyl-CoA <=> 3-Oxohexadecanoyl-CoA + Coenzyme A; enzyme: Acetyl-CoA acyltransferase (ACAA2); EC 2.3.1.16; in Mitochondrion

## References
PMID 9061028, PMID 19393038, PMID 16305752, PMID 12654921